# Carbohydrate metabolism > sucrose metabolism > biosynthesis

Organism: Oropetium thomaeum
Source: MapMan bin assignment (PLAZA 5.0)

Carbohydrate metabolism > sucrose metabolism > biosynthesis > cytosolic triose-phosphate isomerase (2):
Ot_Chr3_g07121, Ot_Chr3_g18850

Carbohydrate metabolism > sucrose metabolism > biosynthesis > cytosolic fructose-bisphosphate aldolase (2):
Ot_Chr10_g25002 Ot_Chr3_g13131

Carbohydrate metabolism > sucrose metabolism > biosynthesis > cytosolic fructose-1,6-bisphosphatase (2):
Ot_Chr3_g12898, Ot_Chr5_g04984

Carbohydrate metabolism > sucrose metabolism > biosynthesis > cytosolic phosphoglucose isomerase (1):
Ot_Chr4_g07742

Carbohydrate metabolism > sucrose metabolism > biosynthesis > cytosolic phosphoglucomutase (1):
Ot_Chr4_g08007

Carbohydrate metabolism > sucrose metabolism > biosynthesis > cytosolic UDP-glucose pyrophosphorylase (2):
Ot_Chr2_gn32141, Ot_Chr1_g14167

Carbohydrate metabolism > sucrose metabolism > biosynthesis > sucrose-phosphate synthase (4):
Ot_Chr1_gn31329, Ot_Chr2_g15790, Ot_Chr3_g09036, Ot_Chr9_g25526

Carbohydrate metabolism > sucrose metabolism > biosynthesis > sucrose-phosphate phosphatase (2):
Ot_Chr5_g15513, Ot_Chr3_g22356

Identifier: 3.1.2
Parent bin: Carbohydrate metabolism > sucrose metabolism
Child terms with annotated genes: Carbohydrate metabolism > sucrose metabolism > biosynthesis > cytosolic triose-phosphate isomerase (2); Carbohydrate metabolism > sucrose metabolism > biosynthesis > cytosolic fructose-bisphosphate aldolase (2); Carbohydrate metabolism > sucrose metabolism > biosynthesis > cytosolic fructose-1,6-bisphosphatase (2); Carbohydrate metabolism > sucrose metabolism > biosynthesis > cytosolic phosphoglucose isomerase (1); Carbohydrate metabolism > sucrose metabolism > biosynthesis > cytosolic phosphoglucomutase (1); Carbohydrate metabolism > sucrose metabolism > biosynthesis > cytosolic UDP-glucose pyrophosphorylase (2); Carbohydrate metabolism > sucrose metabolism > biosynthesis > sucrose-phosphate synthase (4); Carbohydrate metabolism > sucrose metabolism > biosynthesis > sucrose-phosphate phosphatase (2)
